Organism: Thermoanaerobacterium saccharolyticum JW/SL-YS485. Proteins placed by automatic annotation (unreviewed entries).

Member: glucose-6-phosphate isomerase (EC 5.3.1.9). Genes: pgi (Tsac_1393, I3VV55)
  alpha-D-glucose 6-phosphate = beta-D-fructose 6-phosphate [RHEA:11816]
Member: triose-phosphate isomerase (EC 5.3.1.1). Genes: tpiA (Tsac_2484, I3VY87)
  D-glyceraldehyde 3-phosphate = dihydroxyacetone phosphate [RHEA:18585]
Member: phosphoenolpyruvate carboxykinase (ATP) (EC 4.1.1.49). Genes: pckA (Tsac_2170, I3VXC9)
  oxaloacetate + ATP = phosphoenolpyruvate + ADP + CO2 [RHEA:18617]
Member: L-serine ammonia-lyase (EC 4.3.1.17). Genes: Tsac_1614 (I3VVS5)
  L-serine = pyruvate + NH4(+) [RHEA:19169]

Pathway: gluconeogenesis (carbohydrate biosynthesis) in Thermoanaerobacterium saccharolyticum JW/SL-YS485.
